Prostaglandin biosynthesis in Accipiter nisus

Class: Lipid metabolism. Proteins placed by automatic annotation (unreviewed entries).

Member. Genes: ENSANIG00000010997.1 (A0A8B9N3T7)
  (9Z,12Z)-octadecadienoate + AH2 + O2 = (9R)-hydroxy-(10E,12Z)-octadecadienoate + A + H2O [RHEA:75447]
  (9Z,12Z)-octadecadienoate + AH2 + O2 = (9S)-hydroxy-(10E,12Z)-octadecadienoate + A + H2O [RHEA:75459]
  (9Z,12Z)-octadecadienoate + AH2 + O2 = (13S)-hydroxy-(9Z,11E)-octadecadienoate + A + H2O [RHEA:75451]
  (9Z,12Z)-octadecadienoate + AH2 + O2 = (13R)-hydroxy-(9Z,11E)-octadecadienoate + A + H2O [RHEA:75455]
Other members. Genes: ENSANIG00000002169.1 (A0A8B9M756)
